NAD(+) biosynthesis in Pseudarthrobacter enclensis

Class: Cofactor biosynthesis. Proteins placed by automatic annotation (unreviewed entries).

Sub-pathway: iminoaspartate from L-aspartate (oxidase route)
Step 1 of 1: L-aspartate oxidase (EC 1.4.3.16). Genes: AS031_04205 (A0A0V8IWY9)
  L-aspartate + O2 = iminosuccinate + H2O2 [RHEA:25876]

Sub-pathway: nicotinate D-ribonucleotide from nicotinate
Step 1 of 1: nicotinate phosphoribosyltransferase (EC 6.3.4.21). Genes: AS031_04095 (A0A0V8IXC1)
  5-phospho-alpha-D-ribose 1-diphosphate + nicotinate + ATP + H2O = nicotinate beta-D-ribonucleotide + ADP + phosphate + diphosphate [RHEA:36163]

Sub-pathway: quinolinate from L-kynurenine
Step 2 of 3: kynureninase (EC 3.7.1.3). Genes: AS031_16015 (A0A0V8IE25)
  3-hydroxy-L-kynurenine + H2O = 3-hydroxyanthranilate + L-alanine + H(+) [RHEA:25143]
  L-kynurenine + H2O = anthranilate + L-alanine + H(+) [RHEA:16813]

Sub-pathway: quinolinate from iminoaspartate
Step 1 of 1: quinolinate synthase (EC 2.5.1.72). Genes: nadA (AS031_04200, A0A0V8IWX8)
  iminosuccinate + dihydroxyacetone phosphate = quinolinate + phosphate + 2 H2O + H(+) [RHEA:25888]

Sub-pathway: nicotinate D-ribonucleotide from quinolinate
Step 1 of 1: nicotinate-nucleotide diphosphorylase (carboxylating) (EC 2.4.2.19). Genes: AS031_04210 (A0A0V8IWR9)
  nicotinate beta-D-ribonucleotide + CO2 + diphosphate = quinolinate + 5-phospho-alpha-D-ribose 1-diphosphate + 2 H(+) [RHEA:12733]

Sub-pathway: deamido-NAD(+) from nicotinate D-ribonucleotide
Step 1 of 1: nicotinate-nucleotide adenylyltransferase (EC 2.7.7.18). Genes: nadD (AS031_07710, A0A0V8IT40)
  nicotinate beta-D-ribonucleotide + ATP + H(+) = deamido-NAD(+) + diphosphate [RHEA:22860]

Sub-pathway: NAD(+) from deamido-NAD(+) (ammonia route)
Step 1 of 1: NAD(+) synthase (EC 6.3.1.5). Genes: nadE (AS031_14990, A0A0V8IGU9)
  deamido-NAD(+) + NH4(+) + ATP = AMP + diphosphate + NAD(+) + H(+) [RHEA:21188]
